L-histidine biosynthesis in Companilactobacillus tucceti DSM 20183

Class: Amino-acid biosynthesis. Proteins placed by automatic annotation (unreviewed entries).

Sub-pathway: L-histidine from 5-phospho-alpha-D-ribose 1-diphosphate
Step 1 of 9: ATP phosphoribosyltransferase (EC 2.4.2.17). Genes: hisG (FC72_GL001809, A0A0R1J1C0)
  1-(5-phospho-beta-D-ribosyl)-ATP + diphosphate = 5-phospho-alpha-D-ribose 1-diphosphate + ATP [RHEA:18473]
Step 2 of 9: phosphoribosyl-ATP diphosphatase (EC 3.6.1.31). Genes: hisE (FC72_GL001801, A0A0R1JCI9)
  1-(5-phospho-beta-D-ribosyl)-ATP + H2O = 1-(5-phospho-beta-D-ribosyl)-5'-AMP + diphosphate + H(+) [RHEA:22828]
Step 3 of 9: phosphoribosyl-AMP cyclohydrolase (EC 3.5.4.19); phosphoribosyl-ATP diphosphatase (EC 3.6.1.31). Genes: hisI (FC72_GL001802, A0A0R1J129)
  1-(5-phospho-beta-D-ribosyl)-5'-AMP + H2O = 1-(5-phospho-beta-D-ribosyl)-5-[(5-phospho-beta-D-ribosylamino)methylideneamino]imidazole-4-carboxamide [RHEA:20049]
  1-(5-phospho-beta-D-ribosyl)-ATP + H2O = 1-(5-phospho-beta-D-ribosyl)-5'-AMP + diphosphate + H(+) [RHEA:22828]
Step 4 of 9: 1-(5-phosphoribosyl)-5-[(5-phosphoribosylamino)methylideneamino]imidazole-4-carboxamide isomerase (EC 5.3.1.16). Genes: hisA (FC72_GL001804, A0A0R1JAC8)
  1-(5-phospho-beta-D-ribosyl)-5-[(5-phospho-beta-D-ribosylamino)methylideneamino]imidazole-4-carboxamide = 5-[(5-phospho-1-deoxy-D-ribulos-1-ylimino)methylamino]-1-(5-phospho-beta-D-ribosyl)imidazole-4-carboxamide [RHEA:15469]
Step 5 of 9: imidazole glycerol-phosphate synthase (EC 4.3.2.10). Genes: hisF (FC72_GL001803, A0A0R1J7Z3)
  5-[(5-phospho-1-deoxy-D-ribulos-1-ylimino)methylamino]-1-(5-phospho-beta-D-ribosyl)imidazole-4-carboxamide + L-glutamine = D-erythro-1-(imidazol-4-yl)glycerol 3-phosphate + 5-amino-1-(5-phospho-beta-D-ribosyl)imidazole-4-carboxamide + L-glutamate + H(+) [RHEA:24793]
Step 5 of 9: imidazole glycerol-phosphate synthase (EC 4.3.2.10); glutaminase (EC 3.5.1.2). Genes: hisH (FC72_GL001805, A0A0R1J1J8)
  5-[(5-phospho-1-deoxy-D-ribulos-1-ylimino)methylamino]-1-(5-phospho-beta-D-ribosyl)imidazole-4-carboxamide + L-glutamine = D-erythro-1-(imidazol-4-yl)glycerol 3-phosphate + 5-amino-1-(5-phospho-beta-D-ribosyl)imidazole-4-carboxamide + L-glutamate + H(+) [RHEA:24793]
  L-glutamine + H2O = L-glutamate + NH4(+) [RHEA:15889]
Step 6 of 9: imidazoleglycerol-phosphate dehydratase (EC 4.2.1.19). Genes: hisB (FC72_GL001806, A0A0R1J161)
  D-erythro-1-(imidazol-4-yl)glycerol 3-phosphate = 3-(imidazol-4-yl)-2-oxopropyl phosphate + H2O [RHEA:11040]
Step 7 of 9: histidinol-phosphate transaminase (EC 2.6.1.9). Genes: hisC (FC72_GL001800, A0A0R1J0J2)
  L-histidinol phosphate + 2-oxoglutarate = 3-(imidazol-4-yl)-2-oxopropyl phosphate + L-glutamate [RHEA:23744]
Step 8 of 9: histidinol-phosphatase (EC 3.1.3.15). Genes: FC72_GL001811 (A0A0R1J929)
  L-histidinol phosphate + H2O = L-histidinol + phosphate [RHEA:14465]

Not placed at a step:
Other members. Genes: hisZ (FC72_GL001810, A0A0R1J0I9)
